AGORA2 Clostridium colicanis 209318: Butanoate metabolism
Organism: Clostridium colicanis 209318
3 reactions and 3 genes.

1. acyl-CoA dehydrogenase (butanoyl-CoA) (ACOAD1), EC 1.3.8.1
   crotonoyl-CoA(4-) + proton + Nicotinamide adenine dinucleotide - reduced ⇌ Butanoyl-CoA + Nicotinamide adenine dinucleotide  (cytosol)
   Genes: HMPREF1092_RS11185

2. Butyrate kinase, reversible (BUTKr), EC 2.7.2.7
   ATP + Butyrate ⇌ ADP + Butanoyl phosphate  (cytosol)
   Genes: HMPREF1092_RS11465

3. acetoacetyl-CoA reductase (PHPB2), EC 1.1.1.36
   Acetoacetyl-CoA + proton + Nicotinamide adenine dinucleotide phosphate - reduced ⇌ (S)-3-hydroxybutanoyl-CoA(4-) + Nicotinamide adenine dinucleotide phosphate  (cytosol)
   Genes: HMPREF1092_RS11170